# Flagellar assembly - Aeromonas sanarellii
KEGG pathway asaa02040
Organism: Aeromonas sanarellii (Prokaryotes > Bacteria > other Gammaproteobacteria > Aeromonas)
The steps and any description are KEGG's general ones. This genome's genes are matched to them by orthology.
Class: Cellular Processes > Cell motility

## Genes
  fliE (KXJ75_06905): flagellar hook-basal body complex protein FliE [K02408]
  fliF (KXJ75_06910): flagellar M-ring protein FliF [K02409]
  fliG (KXJ75_06915): flagellar motor switch protein FliG [K02410]
  KXJ75_06920: flagellar assembly protein FliH [K02411]
  fliI (KXJ75_06925): flagellar protein export ATPase FliI [K02412; EC 7.4.2.8]
  fliJ (KXJ75_06930): flagellar export protein FliJ [K02413]
  KXJ75_06935: flagellar hook-length control protein FliK [K02414]
  fliL (KXJ75_00575): flagellar basal body-associated protein FliL [K02415]
  fliL (KXJ75_06940): flagellar basal body-associated protein FliL [K02415]
  fliM (KXJ75_06945): flagellar motor switch protein FliM [K02416]
  fliN (KXJ75_06950): flagellar motor switch protein FliN [K02417]
  fliO (KXJ75_06955): flagellar biosynthetic protein FliO [K02418]
  fliP (KXJ75_06960): flagellar type III secretion system pore protein FliP [K02419]
  fliQ (KXJ75_06970): flagellar biosynthesis protein FliQ [K02420]
  fliR (KXJ75_06975): flagellar type III secretion system protein FliR [K02421]
  flhA (KXJ75_06985): flagellar biosynthesis protein FlhA [K02400]
  flhB (KXJ75_06980): flagellar biosynthesis protein FlhB [K02401]
  flgA (KXJ75_15665): flagellar basal body P-ring formation protein FlgA [K02386]
  flgB (KXJ75_15650): flagellar basal body rod protein FlgB [K02387]
  flgC (KXJ75_15645): flagellar basal body rod protein FlgC [K02388]
  KXJ75_15640: flagellar hook assembly protein FlgD [K02389]
  flgE (KXJ75_15635): flagellar hook protein FlgE [K02390]
  flgF (KXJ75_15630): flagellar basal-body rod protein FlgF [K02391]
  flgG (KXJ75_15625): flagellar basal-body rod protein FlgG [K02392]
  flgH (KXJ75_15620): flagellar basal body L-ring protein FlgH [K02393]
  KXJ75_15615: flagellar basal body P-ring protein FlgI [K02394]
  flgJ (KXJ75_15610): flagellar assembly peptidoglycan hydrolase FlgJ [K02395]
  flgL (KXJ75_15600): flagellar hook-associated protein FlgL [K02397]
  KXJ75_18605: hypothetical protein [K24344]
  KXJ75_18600: LPP20 family lipoprotein [K09860]
  KXJ75_20940: SEL1-like repeat protein [K21217]
  KXJ75_14340: OmpA family protein [K21218]
  KXJ75_09060: flagellin [K02406]
  fliD (KXJ75_09070): flagellar filament capping protein FliD [K02407]
  fliS (KXJ75_09075): flagellar export chaperone FliS [K02422]
  pomA (KXJ75_05495): flagellar motor protein PomA [K02556]
  KXJ75_07025: flagellar motor protein [K02556]
  KXJ75_13860: flagellar motor protein [K02556]
  KXJ75_05500: flagellar motor protein MotB [K02557]
  KXJ75_07030: OmpA family protein [K02557]
  KXJ75_13865: flagellar motor protein MotB [K02557]
  flgM (KXJ75_15670): flagellar biosynthesis anti-sigma factor FlgM [K02398]
  KXJ75_15675: flagellar protein FlgN [K02399]
  KXJ75_14780: amino acid ABC transporter substrate-binding protein [K02424]
  rpoD (KXJ75_03695): RNA polymerase sigma factor RpoD [K03086]
  KXJ75_15530: sigma-54 dependent transcriptional regulator [K10941]
  KXJ75_21960: RNA polymerase factor sigma-54 [K03092]
  KXJ75_15520: sigma-54 dependent transcriptional regulator [K10943]
  KXJ75_07000: RNA polymerase sigma factor FliA [K02405]
